RNA biosynthesis > transcriptional regulation > Homeobox  transcription factor superfamily > transcription factor (LD)
Physcomitrium patens, MapMan bin assignment (MapMan store resource 542)

Identifier: 15.5.3.9
Parent bin: RNA biosynthesis > transcriptional regulation > Homeobox  transcription factor superfamily

Genes assigned to this bin (1):
- pp3c7_5840v3.1
